DTDP-L-rhamnose biosynthesis in Nonlabens marinus S1-08

Class: Carbohydrate biosynthesis. Proteins placed by automatic annotation (unreviewed entries).

Member: dTDP-4-dehydrorhamnose 3,5-epimerase (EC 5.1.3.13). Genes: NMS_2743 (W8VXY8)
  dTDP-4-dehydro-6-deoxy-alpha-D-glucose = dTDP-4-dehydro-beta-L-rhamnose [RHEA:16969]
Member: dTDP-4-dehydrorhamnose reductase (EC 1.1.1.133). Genes: NMS_0846 (W8VQ51)
  dTDP-beta-L-rhamnose + NADP(+) = dTDP-4-dehydro-beta-L-rhamnose + NADPH + H(+) [RHEA:21796]
